Protoheme biosynthesis in Drosophila mojavensis

Class: Porphyrin-containing compound metabolism. Proteins placed by automatic annotation (unreviewed entries).

Sub-pathway: protoheme from protoporphyrin-IX
Step 1 of 1: protoporphyrin ferrochelatase (EC 4.98.1.1). Genes: Dmoj\GI22800 (Dmoj_GI22800, B4K856)
  heme b + 2 H(+) = protoporphyrin IX + Fe(2+) [RHEA:22584]
